Clusters of the STRING functional association network
Organism: Dentipellis fragilis

Mixed, incl. O2/CO2 exchange in erythrocytes, and De novo UMP biosynthetic process: EVG20_g10213 (Uncharacterized protein); EVG20_g10146 (Uncharacterized protein); EVG20_g10274 (NADH-cytochrome b5 reductase); EVG20_g9735 (Uncharacterized protein); EVG20_g9366 (NADH-cytochrome b5 reductase); EVG20_g9350 (Uncharacterized protein); EVG20_g8489 (Ceramide very long chain fatty acid hydroxylase); EVG20_g8089 (Uncharacterized protein); EVG20_g7488 (Uncharacterized protein); EVG20_g7491 (NAD_binding_1 domain-containing protein); EVG20_g6894 (Protein transport protein SFT2); EVG20_g6682 (Dihydroorotate dehydrogenase (quinone), mitochondrial); EVG20_g5743 (Protein transport protein SFT2); EVG20_g4682 (Amidohydro-rel domain-containing protein); EVG20_g5201 (Uncharacterized protein); EVG20_g4255 (Uncharacterized protein); EVG20_g3813 (Orotidine 5'-phosphate decarboxylase); EVG20_g2185 (Uncharacterized protein); EVG20_g2812 (Cytochrome b5 heme-binding domain-containing protein); EVG20_g2254 (Pribosyltran domain-containing protein); EVG20_g2065 (Uncharacterized protein); EVG20_g2016 (Uncharacterized protein); EVG20_g1049 (Uncharacterized protein); EVG20_g899 (Amidohydro-rel domain-containing protein); MED18 (Mediator of RNA polymerase II transcription subunit 18); EVG20_g800 (Uncharacterized protein); EVG20_g230 (Amidohydro-rel domain-containing protein); EVG20_g5 (Cytochrome b5 heme-binding domain-containing protein)
Mixed, incl. O2/CO2 exchange in erythrocytes, and De novo UMP biosynthetic process: EVG20_g10213 (Uncharacterized protein); EVG20_g10146 (Uncharacterized protein); EVG20_g10274 (NADH-cytochrome b5 reductase); EVG20_g9735 (Uncharacterized protein); EVG20_g9366 (NADH-cytochrome b5 reductase); EVG20_g9350 (Uncharacterized protein); EVG20_g8489 (Ceramide very long chain fatty acid hydroxylase); EVG20_g8089 (Uncharacterized protein); EVG20_g7491 (NAD_binding_1 domain-containing protein); EVG20_g6682 (Dihydroorotate dehydrogenase (quinone), mitochondrial); EVG20_g4682 (Amidohydro-rel domain-containing protein); EVG20_g4255 (Uncharacterized protein); EVG20_g3813 (Orotidine 5'-phosphate decarboxylase); EVG20_g2185 (Uncharacterized protein); EVG20_g2812 (Cytochrome b5 heme-binding domain-containing protein); EVG20_g2254 (Pribosyltran domain-containing protein); EVG20_g2065 (Uncharacterized protein); EVG20_g1049 (Uncharacterized protein); EVG20_g899 (Amidohydro-rel domain-containing protein); MED18 (Mediator of RNA polymerase II transcription subunit 18); EVG20_g800 (Uncharacterized protein); EVG20_g230 (Amidohydro-rel domain-containing protein); EVG20_g5 (Cytochrome b5 heme-binding domain-containing protein)
Mixed, incl. O2/CO2 exchange in erythrocytes, and De novo UMP biosynthetic process: EVG20_g10213 (Uncharacterized protein); EVG20_g10146 (Uncharacterized protein); EVG20_g10274 (NADH-cytochrome b5 reductase); EVG20_g9366 (NADH-cytochrome b5 reductase); EVG20_g9350 (Uncharacterized protein); EVG20_g8489 (Ceramide very long chain fatty acid hydroxylase); EVG20_g7491 (NAD_binding_1 domain-containing protein); EVG20_g6682 (Dihydroorotate dehydrogenase (quinone), mitochondrial); EVG20_g4682 (Amidohydro-rel domain-containing protein); EVG20_g4255 (Uncharacterized protein); EVG20_g3813 (Orotidine 5'-phosphate decarboxylase); EVG20_g2812 (Cytochrome b5 heme-binding domain-containing protein); EVG20_g2254 (Pribosyltran domain-containing protein); EVG20_g2065 (Uncharacterized protein); EVG20_g899 (Amidohydro-rel domain-containing protein); MED18 (Mediator of RNA polymerase II transcription subunit 18); EVG20_g800 (Uncharacterized protein); EVG20_g5 (Cytochrome b5 heme-binding domain-containing protein)
Mixed, incl. De novo UMP biosynthetic process, and cytochrome-b5 reductase activity, acting on NAD(P)H: EVG20_g10213 (Uncharacterized protein); EVG20_g10146 (Uncharacterized protein); EVG20_g9366 (NADH-cytochrome b5 reductase); EVG20_g9350 (Uncharacterized protein); EVG20_g6682 (Dihydroorotate dehydrogenase (quinone), mitochondrial); EVG20_g4682 (Amidohydro-rel domain-containing protein); EVG20_g4255 (Uncharacterized protein); EVG20_g3813 (Orotidine 5'-phosphate decarboxylase); EVG20_g2254 (Pribosyltran domain-containing protein); EVG20_g899 (Amidohydro-rel domain-containing protein); MED18 (Mediator of RNA polymerase II transcription subunit 18); EVG20_g800 (Uncharacterized protein)
Mixed, incl. Pyrimidine biosynthesis, and Permease family: EVG20_g10213 (Uncharacterized protein); EVG20_g10146 (Uncharacterized protein); EVG20_g9350 (Uncharacterized protein); EVG20_g4682 (Amidohydro-rel domain-containing protein); EVG20_g3813 (Orotidine 5'-phosphate decarboxylase); EVG20_g2254 (Pribosyltran domain-containing protein); EVG20_g800 (Uncharacterized protein)
NADH:cytochrome b5 reductase-like, and De novo UMP biosynthetic process: EVG20_g9366 (NADH-cytochrome b5 reductase); EVG20_g6682 (Dihydroorotate dehydrogenase (quinone), mitochondrial); EVG20_g4255 (Uncharacterized protein); EVG20_g899 (Amidohydro-rel domain-containing protein); MED18 (Mediator of RNA polymerase II transcription subunit 18)
O2/CO2 exchange in erythrocytes, and Inositol phosphoceramide metabolic process: EVG20_g10274 (NADH-cytochrome b5 reductase); EVG20_g8489 (Ceramide very long chain fatty acid hydroxylase); EVG20_g7491 (NAD_binding_1 domain-containing protein); EVG20_g2812 (Cytochrome b5 heme-binding domain-containing protein); EVG20_g5 (Cytochrome b5 heme-binding domain-containing protein)
Allantoin catabolic process, and Uracil/uridine/allantoin permease: EVG20_g9735 (Uncharacterized protein); EVG20_g8089 (Uncharacterized protein); EVG20_g2185 (Uncharacterized protein); EVG20_g1049 (Uncharacterized protein); EVG20_g230 (Amidohydro-rel domain-containing protein)
Got1/Sft2-like family , and Villin/Gelsolin: EVG20_g7488 (Uncharacterized protein); EVG20_g6894 (Protein transport protein SFT2); EVG20_g5743 (Protein transport protein SFT2); EVG20_g5201 (Uncharacterized protein); EVG20_g2016 (Uncharacterized protein)
Mixed, incl. Sulfur metabolism, and FAD/NAD(P)-binding domain: EVG20_g11195 (Pyr_redox_2 domain-containing protein); EVG20_g10871 (AMP_N domain-containing protein); EVG20_g10721 (Uncharacterized protein); EVG20_g10103 (MoCF_biosynth domain-containing protein); EVG20_g8797 (Adenosylhomocysteinase); EVG20_g8305 (Uncharacterized protein); EVG20_g8360 (Pyr_redox_2 domain-containing protein); EVG20_g8361 (Pyr_redox_2 domain-containing protein); EVG20_g7614 (Uncharacterized protein); EVG20_g7572 (Uncharacterized protein); EVG20_g7508 (Adenylyl-sulfate kinase); EVG20_g6697 (Uncharacterized protein); EVG20_g6568 (Uncharacterized protein); EVG20_g6546 (Uncharacterized protein); EVG20_g6443 (PAPS_reduct domain-containing protein); EVG20_g6037 (Sensitive to high expression protein 9, mitochondrial); EVG20_g6046 (Uncharacterized protein); EVG20_g6036 (NADPH--cytochrome P450 reductase); EVG20_g5903 (Uncharacterized protein); EVG20_g5274 (Uncharacterized protein); EVG20_g5892 (RING-type domain-containing protein); EVG20_g5321 (DAO domain-containing protein); EVG20_g4665 (Oxidored_molyb domain-containing protein); EVG20_g4612 (Lactamase_B domain-containing protein); EVG20_g5018 (Uncharacterized protein); EVG20_g5109 (Pyr_redox_2 domain-containing protein); EVG20_g4375 (Metallophos domain-containing protein); EVG20_g4830 (PALP domain-containing protein); EVG20_g4790 (Uncharacterized protein); EVG20_g4027 (Uncharacterized protein); EVG20_g5323 (Pyr_redox_2 domain-containing protein); EVG20_g4241 (AB hydrolase-1 domain-containing protein); EVG20_g4133 (F-box domain-containing protein); EVG20_g3989 (Uncharacterized protein); EVG20_g3755 (Uncharacterized protein); EVG20_g3311 (Uncharacterized protein); EVG20_g3526 (CBM6 domain-containing protein); EVG20_g3059 (Flavodoxin-like domain-containing protein); EVG20_g3044 (Uncharacterized protein); EVG20_g3163 (Flavokinase domain-containing protein); TRM82 (tRNA (guanine-N(7)-)-methyltransferase non-catalytic subunit TRM82); EVG20_g3068 (FAD-binding FR-type domain-containing protein); EVG20_g2450 (Pyr_redox_2 domain-containing protein); EVG20_g2565 (FMN_red domain-containing protein); MET3 (Sulfate adenylyltransferase); EVG20_g1795 (FMN_red domain-containing protein); EVG20_g1375 (Uncharacterized protein); EVG20_g1525 (LMWPc domain-containing protein); EVG20_g2437 (Uncharacterized protein); EVG20_g1222 (PAPS_reduct domain-containing protein); EVG20_g1670 (Uncharacterized protein); EVG20_g942 (Pyr_redox_2 domain-containing protein); EVG20_g1568 (DAO domain-containing protein); EVG20_g1478 (DAO domain-containing protein); EVG20_g256 (Uncharacterized protein); EVG20_g163 (Stress-response A/B barrel domain-containing protein); EVG20_g372 (Uncharacterized protein); EVG20_g344 (Uncharacterized protein); EVG20_g89 (Uncharacterized protein)
Mixed, incl. Sulfur amino acid metabolism, and FAD/NAD(P)-binding domain: EVG20_g11195 (Pyr_redox_2 domain-containing protein); EVG20_g10871 (AMP_N domain-containing protein); EVG20_g10721 (Uncharacterized protein); EVG20_g8797 (Adenosylhomocysteinase); EVG20_g8305 (Uncharacterized protein); EVG20_g8360 (Pyr_redox_2 domain-containing protein); EVG20_g8361 (Pyr_redox_2 domain-containing protein); EVG20_g7572 (Uncharacterized protein); EVG20_g7508 (Adenylyl-sulfate kinase); EVG20_g6697 (Uncharacterized protein); EVG20_g6568 (Uncharacterized protein); EVG20_g6546 (Uncharacterized protein); EVG20_g6443 (PAPS_reduct domain-containing protein); EVG20_g6037 (Sensitive to high expression protein 9, mitochondrial); EVG20_g6046 (Uncharacterized protein); EVG20_g6036 (NADPH--cytochrome P450 reductase); EVG20_g5903 (Uncharacterized protein); EVG20_g5274 (Uncharacterized protein); EVG20_g5892 (RING-type domain-containing protein); EVG20_g5321 (DAO domain-containing protein); EVG20_g4665 (Oxidored_molyb domain-containing protein); EVG20_g4612 (Lactamase_B domain-containing protein); EVG20_g5018 (Uncharacterized protein); EVG20_g5109 (Pyr_redox_2 domain-containing protein); EVG20_g4830 (PALP domain-containing protein); EVG20_g4027 (Uncharacterized protein); EVG20_g5323 (Pyr_redox_2 domain-containing protein); EVG20_g4241 (AB hydrolase-1 domain-containing protein); EVG20_g4133 (F-box domain-containing protein); EVG20_g3989 (Uncharacterized protein); EVG20_g3755 (Uncharacterized protein); EVG20_g3526 (CBM6 domain-containing protein); EVG20_g3059 (Flavodoxin-like domain-containing protein); EVG20_g3044 (Uncharacterized protein); EVG20_g3068 (FAD-binding FR-type domain-containing protein); EVG20_g2450 (Pyr_redox_2 domain-containing protein); MET3 (Sulfate adenylyltransferase); EVG20_g1375 (Uncharacterized protein); EVG20_g2437 (Uncharacterized protein); EVG20_g1670 (Uncharacterized protein); EVG20_g942 (Pyr_redox_2 domain-containing protein); EVG20_g1568 (DAO domain-containing protein); EVG20_g1478 (DAO domain-containing protein); EVG20_g256 (Uncharacterized protein); EVG20_g163 (Stress-response A/B barrel domain-containing protein); EVG20_g372 (Uncharacterized protein); EVG20_g89 (Uncharacterized protein)
Mixed, incl. Sulfur amino acid metabolism, and Electron-transferring-flavoprotein dehydrogenase activity: EVG20_g11195 (Pyr_redox_2 domain-containing protein); EVG20_g10871 (AMP_N domain-containing protein); EVG20_g10721 (Uncharacterized protein); EVG20_g8797 (Adenosylhomocysteinase); EVG20_g8305 (Uncharacterized protein); EVG20_g8360 (Pyr_redox_2 domain-containing protein); EVG20_g8361 (Pyr_redox_2 domain-containing protein); EVG20_g7572 (Uncharacterized protein); EVG20_g7508 (Adenylyl-sulfate kinase); EVG20_g6697 (Uncharacterized protein); EVG20_g6546 (Uncharacterized protein); EVG20_g6443 (PAPS_reduct domain-containing protein); EVG20_g6037 (Sensitive to high expression protein 9, mitochondrial); EVG20_g6046 (Uncharacterized protein); EVG20_g6036 (NADPH--cytochrome P450 reductase); EVG20_g5903 (Uncharacterized protein); EVG20_g5274 (Uncharacterized protein); EVG20_g5892 (RING-type domain-containing protein); EVG20_g5321 (DAO domain-containing protein); EVG20_g4665 (Oxidored_molyb domain-containing protein); EVG20_g4612 (Lactamase_B domain-containing protein); EVG20_g5018 (Uncharacterized protein); EVG20_g4830 (PALP domain-containing protein); EVG20_g4027 (Uncharacterized protein); EVG20_g4241 (AB hydrolase-1 domain-containing protein); EVG20_g4133 (F-box domain-containing protein); EVG20_g3989 (Uncharacterized protein); EVG20_g3526 (CBM6 domain-containing protein); EVG20_g3059 (Flavodoxin-like domain-containing protein); EVG20_g3044 (Uncharacterized protein); EVG20_g3068 (FAD-binding FR-type domain-containing protein); EVG20_g2450 (Pyr_redox_2 domain-containing protein); MET3 (Sulfate adenylyltransferase); EVG20_g1375 (Uncharacterized protein); EVG20_g2437 (Uncharacterized protein); EVG20_g942 (Pyr_redox_2 domain-containing protein); EVG20_g1568 (DAO domain-containing protein); EVG20_g1478 (DAO domain-containing protein); EVG20_g256 (Uncharacterized protein); EVG20_g163 (Stress-response A/B barrel domain-containing protein); EVG20_g372 (Uncharacterized protein); EVG20_g89 (Uncharacterized protein)
Mixed, incl. Cysteine metabolic process, and Sulfate assimilation: EVG20_g10721 (Uncharacterized protein); EVG20_g8797 (Adenosylhomocysteinase); EVG20_g8305 (Uncharacterized protein); EVG20_g7572 (Uncharacterized protein); EVG20_g7508 (Adenylyl-sulfate kinase); EVG20_g6443 (PAPS_reduct domain-containing protein); EVG20_g6037 (Sensitive to high expression protein 9, mitochondrial); EVG20_g6046 (Uncharacterized protein); EVG20_g6036 (NADPH--cytochrome P450 reductase); EVG20_g5903 (Uncharacterized protein); EVG20_g5274 (Uncharacterized protein); EVG20_g5892 (RING-type domain-containing protein); EVG20_g4665 (Oxidored_molyb domain-containing protein); EVG20_g4612 (Lactamase_B domain-containing protein); EVG20_g5018 (Uncharacterized protein); EVG20_g4830 (PALP domain-containing protein); EVG20_g4133 (F-box domain-containing protein); EVG20_g3526 (CBM6 domain-containing protein); EVG20_g3059 (Flavodoxin-like domain-containing protein); EVG20_g3044 (Uncharacterized protein); EVG20_g3068 (FAD-binding FR-type domain-containing protein); MET3 (Sulfate adenylyltransferase); EVG20_g1375 (Uncharacterized protein); EVG20_g2437 (Uncharacterized protein); EVG20_g256 (Uncharacterized protein); EVG20_g372 (Uncharacterized protein); EVG20_g89 (Uncharacterized protein)
Cysteine metabolic process, and Sulfate assimilation: EVG20_g10721 (Uncharacterized protein); EVG20_g8797 (Adenosylhomocysteinase); EVG20_g8305 (Uncharacterized protein); EVG20_g7572 (Uncharacterized protein); EVG20_g7508 (Adenylyl-sulfate kinase); EVG20_g6443 (PAPS_reduct domain-containing protein); EVG20_g6046 (Uncharacterized protein); EVG20_g5903 (Uncharacterized protein); EVG20_g5274 (Uncharacterized protein); EVG20_g4665 (Oxidored_molyb domain-containing protein); EVG20_g4612 (Lactamase_B domain-containing protein); EVG20_g5018 (Uncharacterized protein); EVG20_g4830 (PALP domain-containing protein); EVG20_g4133 (F-box domain-containing protein); EVG20_g3526 (CBM6 domain-containing protein); EVG20_g3059 (Flavodoxin-like domain-containing protein); EVG20_g3044 (Uncharacterized protein); EVG20_g3068 (FAD-binding FR-type domain-containing protein); MET3 (Sulfate adenylyltransferase); EVG20_g1375 (Uncharacterized protein); EVG20_g256 (Uncharacterized protein); EVG20_g372 (Uncharacterized protein)
Cysteine formation from homocysteine, and Cobalamin-independent methionine synthase MetE, C-terminal/archaeal: EVG20_g10721 (Uncharacterized protein); EVG20_g8797 (Adenosylhomocysteinase); EVG20_g8305 (Uncharacterized protein); EVG20_g7572 (Uncharacterized protein); EVG20_g6046 (Uncharacterized protein); EVG20_g5903 (Uncharacterized protein); EVG20_g5018 (Uncharacterized protein); EVG20_g4830 (PALP domain-containing protein); EVG20_g3044 (Uncharacterized protein); EVG20_g1375 (Uncharacterized protein); EVG20_g256 (Uncharacterized protein)
Cysteine formation from homocysteine: EVG20_g6046 (Uncharacterized protein); EVG20_g5903 (Uncharacterized protein); EVG20_g4830 (PALP domain-containing protein); EVG20_g1375 (Uncharacterized protein); EVG20_g256 (Uncharacterized protein)
Sulfate assimilation, and Sulfite oxidase activity: EVG20_g7508 (Adenylyl-sulfate kinase); EVG20_g6443 (PAPS_reduct domain-containing protein); EVG20_g4665 (Oxidored_molyb domain-containing protein); EVG20_g4612 (Lactamase_B domain-containing protein); EVG20_g4133 (F-box domain-containing protein); EVG20_g3526 (CBM6 domain-containing protein); EVG20_g3059 (Flavodoxin-like domain-containing protein); EVG20_g3068 (FAD-binding FR-type domain-containing protein); MET3 (Sulfate adenylyltransferase); EVG20_g372 (Uncharacterized protein)
Sulfate assimilation: EVG20_g7508 (Adenylyl-sulfate kinase); EVG20_g6443 (PAPS_reduct domain-containing protein); EVG20_g3059 (Flavodoxin-like domain-containing protein); EVG20_g3068 (FAD-binding FR-type domain-containing protein); MET3 (Sulfate adenylyltransferase)
Mixed, incl. Electron-transferring-flavoprotein dehydrogenase activity, and FAD dependent oxidoreductase: EVG20_g11195 (Pyr_redox_2 domain-containing protein); EVG20_g10871 (AMP_N domain-containing protein); EVG20_g8360 (Pyr_redox_2 domain-containing protein); EVG20_g8361 (Pyr_redox_2 domain-containing protein); EVG20_g6697 (Uncharacterized protein); EVG20_g6546 (Uncharacterized protein); EVG20_g5321 (DAO domain-containing protein); EVG20_g4027 (Uncharacterized protein); EVG20_g4241 (AB hydrolase-1 domain-containing protein); EVG20_g3989 (Uncharacterized protein); EVG20_g2450 (Pyr_redox_2 domain-containing protein); EVG20_g942 (Pyr_redox_2 domain-containing protein); EVG20_g1568 (DAO domain-containing protein); EVG20_g1478 (DAO domain-containing protein); EVG20_g163 (Stress-response A/B barrel domain-containing protein)
FAD dependent oxidoreductase, and Creatinase/Aminopeptidase P/Spt16, N-terminal: EVG20_g10871 (AMP_N domain-containing protein); EVG20_g8361 (Pyr_redox_2 domain-containing protein); EVG20_g6546 (Uncharacterized protein); EVG20_g5321 (DAO domain-containing protein); EVG20_g4027 (Uncharacterized protein); EVG20_g942 (Pyr_redox_2 domain-containing protein); EVG20_g1568 (DAO domain-containing protein); EVG20_g1478 (DAO domain-containing protein)
Fungal STAND N-terminal Goodbye domain, and Regulation of chromosome condensation: EVG20_g10223 (ANK_REP_REGION domain-containing protein); EVG20_g9720 (ANK_REP_REGION domain-containing protein); EVG20_g8467 (ANK_REP_REGION domain-containing protein); EVG20_g7156 (ANK_REP_REGION domain-containing protein); EVG20_g5709 (SER_THR_PHOSPHATASE domain-containing protein); EVG20_g5454 (Uncharacterized protein); EVG20_g2514 (Uncharacterized protein); EVG20_g2109 (DUF2235 domain-containing protein); EVG20_g1035 (ANK_REP_REGION domain-containing protein); EVG20_g53 (Uncharacterized protein)
Alternative NADH dehydrogenase, and ADP/ATP carrier protein, eukaryotic type: EVG20_g6568 (Uncharacterized protein); EVG20_g5109 (Pyr_redox_2 domain-containing protein); EVG20_g5323 (Pyr_redox_2 domain-containing protein); EVG20_g3755 (Uncharacterized protein); EVG20_g1670 (Uncharacterized protein)
NADPH-dependent FMN reductase, and Vitamin B2 (riboflavin) metabolism: EVG20_g10103 (MoCF_biosynth domain-containing protein); EVG20_g7614 (Uncharacterized protein); EVG20_g4375 (Metallophos domain-containing protein); EVG20_g3163 (Flavokinase domain-containing protein); TRM82 (tRNA (guanine-N(7)-)-methyltransferase non-catalytic subunit TRM82); EVG20_g2565 (FMN_red domain-containing protein); EVG20_g1795 (FMN_red domain-containing protein); EVG20_g1525 (LMWPc domain-containing protein); EVG20_g1222 (PAPS_reduct domain-containing protein); EVG20_g344 (Uncharacterized protein)
Vitamin B2 (riboflavin) metabolism, and Response of Mtb to phagocytosis: EVG20_g10103 (MoCF_biosynth domain-containing protein); EVG20_g4375 (Metallophos domain-containing protein); EVG20_g3163 (Flavokinase domain-containing protein); EVG20_g1525 (LMWPc domain-containing protein); EVG20_g1222 (PAPS_reduct domain-containing protein)
Mixed, incl. Regulation of chromosome condensation, and PPR repeat: EVG20_g8467 (ANK_REP_REGION domain-containing protein); EVG20_g5709 (SER_THR_PHOSPHATASE domain-containing protein); EVG20_g5454 (Uncharacterized protein); EVG20_g1035 (ANK_REP_REGION domain-containing protein); EVG20_g53 (Uncharacterized protein)
beta-Alanine metabolism, and Metabolism of amine-derived hormones: EVG20_g10950 (Methyltransf_2 domain-containing protein); EVG20_g10765 (FMN hydroxy acid dehydrogenase domain-containing protein); EVG20_g9939 (Aldehyde dehydrogenase); EVG20_g9533 (Aldedh domain-containing protein); EVG20_g9491 (Methyltransf_2 domain-containing protein); EVG20_g9490 (Uncharacterized protein); EVG20_g8816 (Aldehyde dehydrogenase); EVG20_g8539 (Ribosomal_S10 domain-containing protein); EVG20_g8685 (Amidohydro-rel domain-containing protein); EVG20_g7952 (Uncharacterized protein); EVG20_g7915 (Methyltransf_2 domain-containing protein); EVG20_g7747 (Uncharacterized protein); EVG20_g7746 (Methyltransf_2 domain-containing protein); EVG20_g7345 (Uncharacterized protein); EVG20_g5921 (Thioredoxin domain-containing protein); EVG20_g6087 (Uncharacterized protein); EVG20_g5990 (Methyltransf_2 domain-containing protein); EVG20_g4597 (Methyltransf_2 domain-containing protein); EVG20_g4602 (Methyltransf_2 domain-containing protein); EVG20_g4530 (Uncharacterized protein); EVG20_g4105 (Methyltransf_2 domain-containing protein); EVG20_g4200 (Amine oxidase); EVG20_g3933 (Uncharacterized protein); EVG20_g2475 (3-hydroxyisobutyrate dehydrogenase); EVG20_g1350 (AB hydrolase-1 domain-containing protein); EVG20_g1257 (Glutamate decarboxylase); EVG20_g1100 (FMN hydroxy acid dehydrogenase domain-containing protein); EVG20_g1098 (FMN hydroxy acid dehydrogenase domain-containing protein); EVG20_g1109 (Aldedh domain-containing protein); EVG20_g2025 (Uncharacterized protein); EVG20_g1526 (Aldedh domain-containing protein); EVG20_g784 (AB hydrolase-1 domain-containing protein); EVG20_g949 (Aldedh domain-containing protein); EVG20_g654 (Uncharacterized protein); EVG20_g36 (Uncharacterized protein); EVG20_g655 (Aldedh domain-containing protein); EVG20_g445 (Methyltransf_2 domain-containing protein); EVG20_g409 (Uncharacterized protein); EVG20_g250 (Aldedh domain-containing protein)
Aldehyde dehydrogenase, N-terminal, and Lactate 2-monooxygenase activity: EVG20_g10765 (FMN hydroxy acid dehydrogenase domain-containing protein); EVG20_g9939 (Aldehyde dehydrogenase); EVG20_g8816 (Aldehyde dehydrogenase); EVG20_g8685 (Amidohydro-rel domain-containing protein); EVG20_g7345 (Uncharacterized protein); EVG20_g6087 (Uncharacterized protein); EVG20_g3933 (Uncharacterized protein); EVG20_g2475 (3-hydroxyisobutyrate dehydrogenase); EVG20_g1257 (Glutamate decarboxylase); EVG20_g1100 (FMN hydroxy acid dehydrogenase domain-containing protein); EVG20_g1098 (FMN hydroxy acid dehydrogenase domain-containing protein); EVG20_g1526 (Aldedh domain-containing protein); EVG20_g654 (Uncharacterized protein); EVG20_g655 (Aldedh domain-containing protein); EVG20_g409 (Uncharacterized protein); EVG20_g250 (Aldedh domain-containing protein)
Lactate 2-monooxygenase activity, and Ethanol oxidation: EVG20_g10765 (FMN hydroxy acid dehydrogenase domain-containing protein); EVG20_g9939 (Aldehyde dehydrogenase); EVG20_g8816 (Aldehyde dehydrogenase); EVG20_g8685 (Amidohydro-rel domain-containing protein); EVG20_g7345 (Uncharacterized protein); EVG20_g3933 (Uncharacterized protein); EVG20_g1100 (FMN hydroxy acid dehydrogenase domain-containing protein); EVG20_g1098 (FMN hydroxy acid dehydrogenase domain-containing protein); EVG20_g654 (Uncharacterized protein); EVG20_g655 (Aldedh domain-containing protein)
FMN-dependent dehydrogenase, and Acetate metabolic process: EVG20_g10765 (FMN hydroxy acid dehydrogenase domain-containing protein); EVG20_g9939 (Aldehyde dehydrogenase); EVG20_g7345 (Uncharacterized protein); EVG20_g3933 (Uncharacterized protein); EVG20_g1098 (FMN hydroxy acid dehydrogenase domain-containing protein)
Mixed, incl. Aldehyde dehydrogenase, cysteine active site, and Glutamate decarboxylase: EVG20_g6087 (Uncharacterized protein); EVG20_g2475 (3-hydroxyisobutyrate dehydrogenase); EVG20_g1257 (Glutamate decarboxylase); EVG20_g1526 (Aldedh domain-containing protein); EVG20_g409 (Uncharacterized protein); EVG20_g250 (Aldedh domain-containing protein)
